Mannose degradation

Organism: Cannabis sativa
Source: Plant Reactome R-CSC-1119595; GO: mannose catabolic process (GO:0019309)

Inferred computationally, by protein orthology, from the curated rice pathway; names of forms and residue numbers follow that pathway's proteins.

Part of: Carbohydrate metabolism

Steps in order:

Step 1. Mannokinase
Reaction: Man + ATP -> Man6P + ADP
Location: cytosol
Catalyst: evm.TU.06.2035, mannokinase activity (EC 2.7.1.7)
Where:
  Man = D-mannopyranose
  Man6P = D-mannopyranose 6-phosphate(2-)
Next: step 2
Leads on, in another pathway, to: Conversion of M6P to M1P (in GDP-mannose metabolism); Conversion of F6P to M6P (in GDP-mannose metabolism)

Step 2. mannose-6-phosphate->fructose-6-phosphate
Reaction: Man6P -> Fru(6)P
Location: cytosol
Where:
  Fru(6)P = beta-D-fructofuranose 6-phosphate(2-)
Follows, from another pathway: Conversion of G6P to F6P (in Ascorbate biosynthesis)

Genes (1): evm.TU.06.2035